N(7)-methylguanine-tRNA biosynthesis in Litorivivens lipolytica

Class: tRNA modification. Proteins placed by automatic annotation (unreviewed entries).

Member: tRNA (guanine(46)-N(7))-methyltransferase (EC 2.1.1.33). Genes: trmB (FHR99_003106, A0A7W4W7E1)
  guanosine(46) in tRNA + S-adenosyl-L-methionine = N(7)-methylguanosine(46) in tRNA + S-adenosyl-L-homocysteine [RHEA:42708]
